Pathway: Other glycan degradation - Enterobacter cloacae ECNIH5
KEGG pathway ecli00511
Organism: Enterobacter cloacae ECNIH5 (Prokaryotes > Bacteria > Enterobacteria > Enterobacter)
Derived from the reference map by orthology, which does not show that the pathway is active here.
Class: Metabolism > Glycan biosynthesis and metabolism

[Genes]
- lacZ (ECNIH5_05135): beta-D-galactosidase [K01190; EC 3.2.1.23]
- lacZ (ECNIH5_22100): beta-D-galactosidase [K01190; EC 3.2.1.23]
- ECNIH5_15590: N(4)-(beta-N-acetylglucosaminyl)-L-asparaginase [K01444; EC 3.5.1.26]
